L-valine biosynthesis in Rhodovarius crocodyli

Class: Amino-acid biosynthesis. Proteins placed by automatic annotation (unreviewed entries).

Sub-pathway: L-valine from pyruvate
Step 1 of 4: acetolactate synthase (EC 2.2.1.6). Genes: ilvN (EOD42_19605, A0A437M2K8), EOD42_19600 (A0A437M2P0)
  2 pyruvate + H(+) = (2S)-2-acetolactate + CO2 [RHEA:25249]
Step 2 of 4: ketol-acid reductoisomerase (NADP(+)) (EC 1.1.1.86); ketol-acid reductoisomerase [NAD(P)(+)] (EC 1.1.1.383). Genes: ilvC (EOD42_19610, A0A437M2K3)
  (2R)-2,3-dihydroxy-3-methylbutanoate + NADP(+) = (2S)-2-acetolactate + NADPH + H(+) [RHEA:22068]
  (2R,3R)-2,3-dihydroxy-3-methylpentanoate + NADP(+) = (S)-2-ethyl-2-hydroxy-3-oxobutanoate + NADPH + H(+) [RHEA:13493]
Step 3 of 4: dihydroxy-acid dehydratase (EC 4.2.1.9). Genes: ilvD (EOD42_07055, A0A437MIY0)
  (2R)-2,3-dihydroxy-3-methylbutanoate = 3-methyl-2-oxobutanoate + H2O [RHEA:24809]
  (2R,3R)-2,3-dihydroxy-3-methylpentanoate = (S)-3-methyl-2-oxopentanoate + H2O [RHEA:27694]
Step 4 of 4: branched-chain-amino-acid transaminase (EC 2.6.1.42). Genes: EOD42_15655 (A0A437MDH0)
  L-leucine + 2-oxoglutarate = 4-methyl-2-oxopentanoate + L-glutamate [RHEA:18321]
  L-isoleucine + 2-oxoglutarate = (S)-3-methyl-2-oxopentanoate + L-glutamate [RHEA:24801]
  L-valine + 2-oxoglutarate = 3-methyl-2-oxobutanoate + L-glutamate [RHEA:24813]
Step 4 of 4: branched-chain-amino-acid transaminase (EC 2.6.1.42). Genes: ilvE (EOD42_04395, A0A437MNX2)
  L-isoleucine + 2-oxoglutarate = (S)-3-methyl-2-oxopentanoate + L-glutamate [RHEA:24801]
  L-valine + 2-oxoglutarate = 3-methyl-2-oxobutanoate + L-glutamate [RHEA:24813]
  L-leucine + 2-oxoglutarate = 4-methyl-2-oxopentanoate + L-glutamate [RHEA:18321]
Step 4 of 4: branched-chain-amino-acid transaminase (EC 2.6.1.42). Genes: ilvE (EOD42_11650, A0A437MHC0)
  L-valine + 2-oxoglutarate = 3-methyl-2-oxobutanoate + L-glutamate [RHEA:24813]
  L-leucine + 2-oxoglutarate = 4-methyl-2-oxopentanoate + L-glutamate [RHEA:18321]
  L-isoleucine + 2-oxoglutarate = (S)-3-methyl-2-oxopentanoate + L-glutamate [RHEA:24801]
